CMP-3-deoxy-D-manno-octulosonate biosynthesis in Flavobacterium fontis

Class: Nucleotide-sugar biosynthesis. Proteins placed by automatic annotation (unreviewed entries).

Sub-pathway: CMP-3-deoxy-D-manno-octulosonate from 3-deoxy-D-manno-octulosonate and CTP
Step 1 of 1: 3-deoxy-manno-octulosonate cytidylyltransferase (EC 2.7.7.38). Genes: kdsB (SAMN05444377_104212, A0A1M4ZJH6)
  3-deoxy-alpha-D-manno-oct-2-ulosonate + CTP = CMP-3-deoxy-beta-D-manno-octulosonate + diphosphate [RHEA:23448]
